Galactose metabolism in Pollutimonas subterranea

Class: Carbohydrate metabolism. Proteins placed by automatic annotation (unreviewed entries).

Member: UDP-glucose 4-epimerase (EC 5.1.3.2). Genes: galE (CR159_19715, A0A2N4TZH6)
  UDP-alpha-D-glucose = UDP-alpha-D-galactose [RHEA:22168]
